Development and heterogeneity of the ILC family
Organism: Sus scrofa. WikiPathways WP3893.
This pathway was inferred from Homo sapiens pathway WP3893.gpml (WP3893_r141195) with a 98.0% conversion rate.
Classified as: regulatory pathway; innate lymphoid cell; common lymphoid progenitor; natural killer cell

Development and heterogeneity of the innate lymphoid cell (ILC) family. ILCs develop from distinct progenitors in the fetal liver or bone marrow and then develop into mature ILCs in the periphery. Different transcription factors and cytokines are involved in the development of the three groups of mature ILCs. All ILCs develop from CLPs, which can differentiate into NKps or CHILPs. CHILPs can further differentiate into LTi cells through α4β7+ populations or into other ILC populations through differentiation into ILCps. ILC1s express T-bet, are responsive to IL-12, and produce IFN-γ and/or TNF. ILC2s highly express GATA3, are responsive to IL-25, IL-33 and TSLP, and produce IL-4, IL-5, IL-9, IL-13 and amphiregulin. ILC3s express ROR-γt, are responsive to IL-1β and IL-23, and produce IL-17 and/or IL-22.

Proteins on this pathway have targeted assays available via the CPTAC Assay Portal

Interactions (the order is not curated; it follows the arrows of the diagram):
1. CLPs leads to CHILP (promoted by (GATA3, IL7, HNF1A, NFIL3, ID2, TOX))
2. CLPs leads to NKp (promoted by (ID2, NFIL3, TOX))
3. CHILP leads to a4b7+
4. CHILP leads to ILCp (promoted by ZBTB16)
5. a4b7+ leads to CD4-; CD4+ (promoted by (RORC, IL7))
6. CD4-; CD4+ leads to (IL22, IL17A) (promoted by (IL6, IL23A, IL1B))
7. ILCp leads to NCR-; NCR+ (promoted by (AHR, TBX21))
8. ILCp leads to ILC2 (promoted by (BCL11B, GFI1, GATA3, RORA))
9. ILCp leads to CD127+; ILC1 (promoted by (TBX21, IL15))
10. NCR-; NCR+ leads to (IL22, IFNG) (promoted by (IL1B, IL23A))
11. ILC2 leads to ILC3 (dashed line)
12. ILC2 leads to (IL13, IL4, AREG, IL5, IL9) (promoted by (IL33, TSLP, IL25))
13. ILC3 leads to IL17A (promoted by IL25)
14. NKp leads to CD127-; NK (promoted by (IL15, EOMES))
15. NK leads to IFNG (promoted by (IL12A, IL12B))
16. ILC1 leads to IFNG (promoted by (IL12A, IL12B))
17. ILC1 leads to (TNF, IFNG) (promoted by (IL12A, IL12B))
18. NCR+ leads to exILC3 (dashed line)
19. exILC3 leads to (TNF, IFNG) (promoted by (IL18, IL12A, IL12B))

Genes and proteins (33): IL15, IL12A, ID2, GATA3, RORC, TNF, IL1B, TBX21, AHR, IFNG, IL6, IL7, BCL11B, GFI1, HNF1A, NFIL3, IL13, IL4, ZBTB16, IL17A, IL18, TOX, IL25, IL23A, IL22, AREG, EOMES, RORA, IL33, TSLP, IL5, IL9, IL12B

Diagram labels: Legend; Bone marrow/ Fetal liver; CLP: Common lymphoid progenitor; ILC: Innate lymphoid cell; CHILP: Common helper innate lymphoid precursor; ILCp: Innate lymphoid cell progenitor; NK: Natural killer; NKp: Natural killer progenitor; NCR: Natural cytotoxicity receptors; Periphery; CCR6+ T-bet+ ILC3; ROR-gammat negative; CCR6+ LTi cells; T-bet+ ILC1s; GATA3+ ILC2s; ROR-gammat+ ILC3s
Notes on components:
- RORC: "ROR-gammat" originally
- TBX21: "T-bet" originally
References:
- Lai DM et al. (2016) The origin and role of innate lymphoid cells in the lung. Mil Med Res. PMID 27547445